Pyruvate fermentation to lactate in Corynebacterium hylobatis

Class: Fermentation. Proteins placed by automatic annotation (unreviewed entries).

Sub-pathway: (S)-lactate from pyruvate
Step 1 of 1: L-lactate dehydrogenase (EC 1.1.1.27). Genes: ldh (EAH68_03925, A0A3S0HIH7)
  (S)-lactate + NAD(+) = pyruvate + NADH + H(+) [RHEA:23444]
